NAD Metabolism in Anaerocolumna jejuensis DSM 15929
Subsystem of EMBL GEMs Anaerocolumna jejuensis DSM 15929, a genome-scale metabolic model of Anaerocolumna jejuensis DSM 15929. It holds 5 reactions and 3 genes.
The model file names no subsystems; reactions are grouped by the subsystem or pathway that their identifiers have in BiGG, VMH, KEGG or MetaCyc, so a group may be only a fragment of its pathway.

1. Nicotinate-mononucleotide adenylyltransferase, EC 6.3.5.1
   ATP + Deamino-NAD+ + L-Glutamine + H2O → AMP + L-Glutamate + H+ + NAD+ + Diphosphate  (cytosol)
   Genes: WP_073278042.1

2. Nicotinamide ribonucleotide phosphohydrolase, EC 3.1.3.5
   H2O + NMN → Phosphate + N Ribosylnicotinamide C11H15N2O5  (cytosol)
   Genes: WP_073275928.1

3. Purine nucleoside phosphorylase, EC 2.4.2.1
   Phosphate + N Ribosylnicotinamide C11H15N2O5 ⇌ H+ + Nicotinamide + Alpha-D-Ribose 1-phosphate  (cytosol)
   Genes: WP_073274700.1

4. Nucleotide phosphatase, EC 2.4.2.1
   H+ + Nicotinate + Alpha-D-Ribose 1-phosphate → Phosphate + Nicotinate D-ribonucleoside  (cytosol)
   Genes: WP_073274700.1

5. Nicotinate D-ribonucleotide synthase (ATP), EC 2.7.1.173
   ATP + Nicotinate D-ribonucleoside → ADP + H+ + Nicotinate D-ribonucleotide  (cytosol)
   Genes: WP_073275928.1

Genes: WP_073278042.1, WP_073275928.1, WP_073274700.1